# Mismatch repair - Clostridioides difficile 630
KEGG pathway pdc03430
Organism: Clostridioides difficile 630 (Prokaryotes > Bacteria > Clostridia > Clostridioides)
Genes are placed on KEGG's reference pathway by orthology. The organism may not use every step.
Class: Genetic Information Processing > Replication and repair

[Genes]
  mutS (CDIF630_02182): DNA mismatch repair protein MutS [K03555]
  mutS2 (CDIF630_00824): endonuclease MutS2 [K07456]
  CDIF630_02376: DNA mismatch repair protein, MutS2-like [K07456]
  mutL (CDIF630_02181): DNA mismatch repair protein MutL [K03572]
  pcrA (CDIF630_00456): ATP-dependent DNA helicase PcrA [K03657; EC 5.6.2.4]
  CDIF630_00583: putative helicase, UvrD family [K03657; EC 5.6.2.4]
  CDIF630_00866: putative DNA helicase, UvrD / REP type [K03657; EC 5.6.2.4]
  CDIF630_01178: putative helicase, superfamily 1, UvrD-family [K03657; EC 5.6.2.4]
  xseA (CDIF630_01352): exodeoxyribonuclease 7 large subunit [K03601; EC 3.1.11.6]
  xseB (CDIF630_01353): exodeoxyribonuclease 7 small subunit [K03602; EC 3.1.11.6]
  recJ (CDIF630_03009): single-stranded-DNA-specific exonuclease [K07462; EC 3.1.-.-]
  CDIF630_03222: putative phage single-strand DNA-binding protein [K03111]
  ssb2 (CDIF630_03991): single-stranded DNA-binding protein [K03111]
  dnaE (CDIF630_03701): DNA polymerase III DnaE subunit alpha [K02337; EC 2.7.7.7]
  polC (CDIF630_01460): DNA polymerase III PolC-type [K03763; EC 2.7.7.7]
  dnaN (CDIF630_00002): DNA polymerase III subunit beta [K02338; EC 2.7.7.7]
  dnaX (CDIF630_00030): DNA polymerase III subunit gamma / tau [K02343; EC 2.7.7.7]
  yqeN (CDIF630_02720): putative DNA polymerase III, delta subunit [K02340; EC 2.7.7.7]
  CDIF630_03864: DNA polymerase III, delta prime subunit [K02341; EC 2.7.7.7]
  dnaQ (CDIF630_02636): DNA polymerase III, epsilon subunit [K02342; EC 2.7.7.7]
  ligA (CDIF630_03610): DNA ligase [K01972; EC 6.5.1.2]
  CDIF630_01061: putative phage D12 class N6 adenine-specific DNA methyltransferase [K06223; EC 2.1.1.72]
